Transferases: transferring alkyl or aryl groups, other than methyl groups (EC 2.5) in the metabolic network bigg_iJN746 of Pseudomonas putida (strain ATCC 47054 / DSM 6125 / CFBP 8728 / NCIMB 11950 / KT2440)

- Hydroxymethylbilane synthase (HMBS): 4 porphobilinogen + H2O => hydroxymethylbilane + 4 NH4(+) [cytoplasm]. Genes: PP_0186. EC 2.5.1.61
- 3-phosphoshikimate 1-carboxyvinyltransferase (PSCVT): 3-phosphoshikimate + phosphoenolpyruvate <=> 5-O-(1-carboxyvinyl)-3-phosphoshikimate + phosphate [cytoplasm]. Genes: PP_1770. EC 2.5.1.19
- O-succinylhomoserine lyase (H2S) (SHSL2r): L-homocysteine + succinate <=> hydrogen sulfide + O-succinyl-L-homoserine [cytoplasm]. Genes: PP_4594 or PP_0659. EC 2.5.1.48
- O succinylhomoserine lyase elimination reversible (SHSL4r): 2-oxobutanoate + H(+) + succinate + NH4(+) <=> O-succinyl-L-homoserine + H2O [cytoplasm]. Genes: PP_4594 or PP_0659. EC 2.5.1.48
- Dihydropteroate synthase (DHPS): 4-aminobenzoate + 6-hydroxymethyl-7,8-dihydropterin => 7,8-dihydropteroate + H2O [cytoplasm]. Genes: PP_4717. EC 2.5.1.15
- Dihydropteroate synthase (FOLD3): 4-aminobenzoate + (7,8-dihydropterin-6-yl)methyl diphosphate => diphosphate + 7,8-dihydropteroate [cytoplasm]. Genes: PP_4717. EC 2.5.1.15
- O-acetyl-L-serine sulfhydrylase (SLCYSS): thiosulfate + O-acetyl-L-serine => acetate + S-Sulfo-L-cysteine [cytoplasm]. Genes: PP_1654. EC 2.5.1.47
- O acetylhomoserine thiol lyase (AHSERL2): L-homocysteine + acetate <=> hydrogen sulfide + O Acetyl L homoserine [cytoplasm]. Genes: PP_2528. EC 2.5.1.49
- Selenomethionine adenosyltransferase (SELMETAT): L-selenomethionine + ATP + H2O => L-adenosylselenomethionine + diphosphate + phosphate [cytoplasm]. Genes: PP_4967. EC 2.5.1.6
- Spermidine synthase (SPMS): S-adenosyl 3-(methylsulfanyl)propylamine + putrescine => S-methyl-5'-thioadenosine + spermidine + H(+) [cytoplasm]. EC 2.5.1.16
- Quinolinate synthase (QULNS): Iminoaspartate + dihydroxyacetone phosphate => quinolinate + phosphate + 2 H2O [cytoplasm]. Genes: PP_1231. EC 2.5.1.72
- O-succinylhomoserine lyase (L-cysteine) (SHSL1): L-cysteine + O-succinyl-L-homoserine => L,L-cystathionine + H(+) + succinate [cytoplasm]. Genes: PP_4594 or PP_0659. EC 2.5.1.48
- Heme O synthase (HEMEOS): farnesyl diphosphate + heme b + H2O => diphosphate + Fe(II)-heme o + H(+) [cytoplasm]. Genes: PP_0110 or PP_0816. EC 2.5.1.-
- UDP-N-acetylglucosamine 1-carboxyvinyltransferase (UAGCVT): UDP-N-acetyl-alpha-D-glucosamine + phosphoenolpyruvate => UDP-N-acetyl-3-O-(1-carboxyvinyl)-alpha-D-glucosamine + phosphate [cytoplasm]. Genes: PP_0964. EC 2.5.1.7
- Methionine adenosyltransferase (METAT): ATP + L-methionine + H2O => diphosphate + S-adenosyl-L-methionine + phosphate [cytoplasm]. Genes: PP_4967. EC 2.5.1.6
- Riboflavin synthase (RBFSa): 2-hydroxy-3-oxobutyl phosphate + 5-amino-6-(D-ribitylamino)uracil => 6,7-dimethyl-8-(1-D-ribityl)lumazine + 3 H(+) + phosphate + 2 H2O [cytoplasm]. Genes: PP_0517. EC 2.5.1.78
- Geranyltranstransferase (GRTT): (2E)-geranyl diphosphate + 3 H(+) + isopentenyl diphosphate => diphosphate + farnesyl diphosphate [cytoplasm]. Genes: PP_0528. EC 2.5.1.10, 2.5.1.1, 2.5.1.29
- Riboflavin synthase (RBFSb): 2 6,7-dimethyl-8-(1-D-ribityl)lumazine + H(+) => 5-amino-6-(D-ribitylamino)uracil + riboflavin [cytoplasm]. Genes: PP_0515. EC 2.5.1.9
- Cob(I)yrinic acid a,c-diamide adenosyltransferase (CYRDAAT): ATP + Cob(I)yrinate a,c diamide => adenosylcob(III)yrinate a,c-diamide + triphosphate [cytoplasm]. Genes: PP_1672. EC 2.5.1.17
- Cysteine synthase (CYSS): hydrogen sulfide + O-acetyl-L-serine => acetate + L-cysteine [cytoplasm]. Genes: PP_4571 or PP_1654. EC 2.5.1.47
- 3-deoxy-D-arabino-heptulosonate 7-phosphate synthetase (DDPA): D-erythrose 4-phosphate + phosphoenolpyruvate + H2O => 7-phospho-2-dehydro-3-deoxy-D-arabino-heptonate + phosphate [cytoplasm]. Genes: PP_3080 or PP_2324. EC 2.5.1.54
- Dimethylallyltranstransferase (DMATT): dimethylallyl diphosphate + isopentenyl diphosphate => (2E)-geranyl diphosphate + diphosphate [cytoplasm]. Genes: PP_0528. EC 2.5.1.10, 2.5.1.1, 2.5.1.29
